# Purine metabolism - Streptomyces tubbatahanensis
KEGG pathway stub00230
Organism: Streptomyces tubbatahanensis (Prokaryotes > Bacteria > Actinomycetota > Streptomyces)
Projected from a reference pathway through KEGG orthologs, so not all of it need apply to this organism.
Class: Metabolism > Nucleotide metabolism

## De novo purine biosynthesis, PRPP + glutamine => IMP (module M00048, complete in this genome)
1) 5-Phospho-alpha-D-ribose 1-diphosphate + L-Glutamine => 5-Phosphoribosylamine. 5-Phosphoribosylamine + Diphosphate + L-Glutamate <=> L-Glutamine + 5-Phospho-alpha-D-ribose 1-diphosphate + H2O (R01072, EC 2.4.2.14). Catalysed by amidophosphoribosyltransferase: purF (MMF93_17675).
2) 5-Phosphoribosylamine => 5'-Phosphoribosylglycinamide. ATP + 5-Phosphoribosylamine + Glycine <=> ADP + Orthophosphate + 5'-Phosphoribosylglycinamide (R04144, EC 6.3.4.13). Catalysed by phosphoribosylamine---glycine ligase: purD (MMF93_17595).
3) 5'-Phosphoribosylglycinamide => 5'-Phosphoribosyl-N-formylglycinamide. 10-Formyltetrahydrofolate + 5'-Phosphoribosylglycinamide <=> Tetrahydrofolate + 5'-Phosphoribosyl-N-formylglycinamide (R04325, EC 2.1.2.2). Catalysed by phosphoribosylglycinamide formyltransferase 1: purN (MMF93_20305).
4) 5'-Phosphoribosyl-N-formylglycinamide => 2-(Formamido)-N1-(5'-phosphoribosyl)acetamidine. ATP + 5'-Phosphoribosyl-N-formylglycinamide + L-Glutamine + H2O <=> ADP + Orthophosphate + 2-(Formamido)-N1-(5'-phosphoribosyl)acetamidine + L-Glutamate (R04463, EC 6.3.5.3). Catalysed by phosphoribosylformylglycinamidine synthase subunit PurS: purS (MMF93_17655); phosphoribosylformylglycinamidine synthase subunit PurQ / glutaminase: purQ (MMF93_17660); phosphoribosylformylglycinamidine synthase subunit PurL: purL (MMF93_17665).
5) 2-(Formamido)-N1-(5'-phosphoribosyl)acetamidine => Aminoimidazole ribotide. ATP + 2-(Formamido)-N1-(5'-phosphoribosyl)acetamidine <=> ADP + Orthophosphate + Aminoimidazole ribotide (R04208, EC 6.3.3.1). Catalysed by phosphoribosylformylglycinamidine cyclo-ligase: purM (MMF93_17680).
6) Aminoimidazole ribotide => 5-Carboxyamino-1-(5-phospho-D-ribosyl)imidazole. ATP + Aminoimidazole ribotide + HCO3- <=> ADP + Orthophosphate + 5-Carboxyamino-1-(5-phospho-D-ribosyl)imidazole (R07404, EC 6.3.4.18). Catalysed by 5-(carboxyamino)imidazole ribonucleotide synthase: MMF93_13395.
7) 5-Carboxyamino-1-(5-phospho-D-ribosyl)imidazole <=> 1-(5-Phospho-D-ribosyl)-5-amino-4-imidazolecarboxylate (R07405, EC 5.4.99.18). Catalysed by 5-(carboxyamino)imidazole ribonucleotide mutase: purE (MMF93_13390).
8) 1-(5-Phospho-D-ribosyl)-5-amino-4-imidazolecarboxylate <=> 1-(5'-Phosphoribosyl)-5-amino-4-(N-succinocarboxamide)-imidazole. ATP + 1-(5-Phospho-D-ribosyl)-5-amino-4-imidazolecarboxylate + L-Aspartate <=> ADP + Orthophosphate + 1-(5'-Phosphoribosyl)-5-amino-4-(N-succinocarboxamide)-imidazole (R04591, EC 6.3.2.6). Catalysed by phosphoribosylaminoimidazole-succinocarboxamide synthase: MMF93_17610.
9) 1-(5'-Phosphoribosyl)-5-amino-4-(N-succinocarboxamide)-imidazole <=> 1-(5'-Phosphoribosyl)-5-amino-4-imidazolecarboxamide. 1-(5'-Phosphoribosyl)-5-amino-4-(N-succinocarboxamide)-imidazole <=> Fumarate + 1-(5'-Phosphoribosyl)-5-amino-4-imidazolecarboxamide (R04559, EC 4.3.2.2). Catalysed by adenylosuccinate lyase: purB (MMF93_03625).
10) 1-(5'-Phosphoribosyl)-5-amino-4-imidazolecarboxamide => 1-(5'-Phosphoribosyl)-5-formamido-4-imidazolecarboxamide. 10-Formyltetrahydrofolate + 1-(5'-Phosphoribosyl)-5-amino-4-imidazolecarboxamide <=> Tetrahydrofolate + 1-(5'-Phosphoribosyl)-5-formamido-4-imidazolecarboxamide (R04560, EC 2.1.2.3). Catalysed by phosphoribosylaminoimidazolecarboxamide formyltransferase / IMP cyclohydrolase: purH (MMF93_20310).
11) 1-(5'-Phosphoribosyl)-5-formamido-4-imidazolecarboxamide <=> IMP. IMP + H2O <=> 1-(5'-Phosphoribosyl)-5-formamido-4-imidazolecarboxamide (R01127, EC 3.5.4.10). Catalysed by phosphoribosylaminoimidazolecarboxamide formyltransferase / IMP cyclohydrolase: purH.

## Purine degradation, xanthine => urea (module M00546, complete in this genome)
1) Xanthine => Urate. Xanthine + NAD+ + H2O <=> Urate + NADH + H+ (R02103, EC 1.17.1.4). Catalysed by xanthine dehydrogenase YagR molybdenum-binding subunit: MMF93_31370, MMF93_17215; xanthine dehydrogenase YagS FAD-binding subunit: MMF93_31375, MMF93_17210; xanthine dehydrogenase small subunit: MMF93_02975; xanthine dehydrogenase large subunit: xdhB (MMF93_02970); xanthine dehydrogenase YagT iron-sulfur-binding subunit: MMF93_31380, MMF93_17205.
2) Urate => 5-Hydroxyisourate. Urate + Oxygen + H2O <=> 5-Hydroxyisourate + Hydrogen peroxide (R02106, EC 1.7.3.3). Catalysed by urate oxidase: pucL (MMF93_26675).
3) 5-Hydroxyisourate => 5-Hydroxy-2-oxo-4-ureido-2,5-dihydro-1H-imidazole-5-carboxylate. 5-Hydroxyisourate + H2O <=> 5-Hydroxy-2-oxo-4-ureido-2,5-dihydro-1H-imidazole-5-carboxylate (R06601, EC 3.5.2.17). Catalysed by 5-hydroxyisourate hydrolase: MMF93_26670.
4) 5-Hydroxy-2-oxo-4-ureido-2,5-dihydro-1H-imidazole-5-carboxylate => (S)-Allantoin. 5-Hydroxy-2-oxo-4-ureido-2,5-dihydro-1H-imidazole-5-carboxylate <=> (S)-Allantoin + CO2 (R06604, EC 4.1.1.97). Catalysed by 2-oxo-4-hydroxy-4-carboxy-5-ureidoimidazoline decarboxylase: uraD (MMF93_26665), MMF93_20600.
5) (S)-Allantoin <=> Allantoate. (S)-Allantoin + H2O <=> Allantoate (R02425, EC 3.5.2.5). Catalysed by allantoinase: allB (MMF93_26760), MMF93_32540; allantoinase: puuE (MMF93_01165).
6) Allantoate <=> Urea. Allantoate + H2O <=> (S)-Ureidoglycolate + Urea (R02422, EC 3.5.3.4). Catalysed by allantoicase: alc (MMF93_26765).

## Adenine ribonucleotide degradation, AMP => Urate (module M00958, complete in this genome)
1) AMP => IMP. Reaction R00181. No gene is listed for this step.
2) IMP => Inosine. IMP + H2O <=> Inosine + Orthophosphate (R01126, EC 3.1.3.5). Catalysed by 5'-nucleotidase: MMF93_12255.
3) From the substrate of step 1: AMP => Adenosine. AMP + H2O <=> Adenosine + Orthophosphate (R00183, EC 3.1.3.5). Catalysed by 5'-nucleotidase: MMF93_12255.
4) Adenosine => Inosine. Adenosine + H2O <=> Inosine + Ammonia (R01560, EC 3.5.4.4). Catalysed by adenosine deaminase: MMF93_04000, MMF93_19590, MMF93_20785; purine-nucleoside/S-methyl-5'-thioadenosine phosphorylase / adenosine deaminase: pgeF (MMF93_08510).
5) Inosine <=> Hypoxanthine. Inosine + Orthophosphate <=> Hypoxanthine + alpha-D-Ribose 1-phosphate (R01863, EC 2.4.2.1). Catalysed by purine-nucleoside phosphorylase: MMF93_20905; purine-nucleoside/S-methyl-5'-thioadenosine phosphorylase / adenosine deaminase: pgeF.
6) Hypoxanthine => Xanthine. Hypoxanthine + NAD+ + H2O <=> Xanthine + NADH + H+ (R01768, EC 1.17.1.4). Catalysed by xanthine dehydrogenase YagR molybdenum-binding subunit: MMF93_31370, MMF93_17215; xanthine dehydrogenase YagS FAD-binding subunit: MMF93_31375, MMF93_17210; xanthine dehydrogenase small subunit: MMF93_02975; xanthine dehydrogenase large subunit: xdhB; xanthine dehydrogenase YagT iron-sulfur-binding subunit: MMF93_31380, MMF93_17205.
7) Xanthine => Urate. Reaction R02103 (MMF93_31370, MMF93_17215, MMF93_31375, MMF93_17210, MMF93_02975, xdhB, MMF93_31380, MMF93_17205), as in step 1 of module M00546.

## Guanine ribonucleotide biosynthesis, IMP => GDP,GTP (module M00050, complete in this genome)
1) IMP => Xanthosine 5'-phosphate. IMP + NAD+ + H2O <=> Xanthosine 5'-phosphate + NADH + H+ (R01130, EC 1.1.1.205). Catalysed by IMP dehydrogenase: guaB (MMF93_20075), MMF93_20080.
2) Xanthosine 5'-phosphate => GMP. ATP + Xanthosine 5'-phosphate + Ammonia <=> AMP + Diphosphate + GMP (R01230, EC 6.3.5.2). Catalysed by GMP synthase (glutamine-hydrolysing): guaA (MMF93_20125). Alternatively: ATP + Xanthosine 5'-phosphate + L-Glutamine + H2O <=> AMP + Diphosphate + GMP + L-Glutamate (R01231, EC 6.3.5.2). Catalysed by GMP synthase (glutamine-hydrolysing): guaA.
3) GMP <=> GDP. ATP + GMP <=> ADP + GDP (R00332, EC 2.7.4.8). Catalysed by guanylate kinase: gmk (MMF93_05055).
4) GDP <=> GTP. ATP + GDP <=> ADP + GTP (R00330, EC 2.7.4.6). Catalysed by nucleoside-diphosphate kinase: ndk (MMF93_11150).

## Adenine ribonucleotide biosynthesis, IMP => ADP,ATP (module M00049, complete in this genome)
1) IMP => N6-(1,2-Dicarboxyethyl)-AMP. GTP + IMP + L-Aspartate <=> GDP + Orthophosphate + N6-(1,2-Dicarboxyethyl)-AMP (R01135, EC 6.3.4.4). Catalysed by adenylosuccinate synthase: MMF93_17490.
2) N6-(1,2-Dicarboxyethyl)-AMP => AMP. N6-(1,2-Dicarboxyethyl)-AMP <=> Fumarate + AMP (R01083, EC 4.3.2.2). Catalysed by adenylosuccinate lyase: purB.
3) AMP <=> ADP. ATP + AMP <=> 2 ADP (R00127, EC 2.7.4.3). Catalysed by adenylate kinase: MMF93_19850.
4) ADP <=> ATP. ATP + NDP <=> ADP + Nucleoside triphosphate (R00331, EC 2.7.4.6). Catalysed by nucleoside-diphosphate kinase: ndk.

## Deoxyribonucleotide biosynthesis, ADP/GDP/CDP/UDP => dATP/dGTP/dCTP/dUTP (module M00053, complete in this genome)
1) ADP => dADP. dADP + Thioredoxin disulfide + H2O <=> Thioredoxin + ADP (R02017, EC 1.17.4.1). Catalysed by ribonucleoside-diphosphate reductase alpha chain: MMF93_22160, MMF93_25220; ribonucleoside-diphosphate reductase beta chain: MMF93_22155.
2) dADP <=> dATP. ATP + dADP <=> ADP + dATP (R01137, EC 2.7.4.6). Catalysed by nucleoside-diphosphate kinase: ndk.
3) New starting compound: GDP => dGDP. dGDP + Thioredoxin disulfide + H2O <=> GDP + Thioredoxin (R02019, EC 1.17.4.1). Catalysed by ribonucleoside-diphosphate reductase alpha chain: MMF93_22160, MMF93_25220; ribonucleoside-diphosphate reductase beta chain: MMF93_22155.
4) dGDP <=> dGTP. ATP + dGDP <=> ADP + dGTP (R01857, EC 2.7.4.6). Catalysed by nucleoside-diphosphate kinase: ndk.
5) New starting compound: CDP => dCDP. dCDP + Thioredoxin disulfide + H2O <=> Thioredoxin + CDP (R02024, EC 1.17.4.1). Catalysed by ribonucleoside-diphosphate reductase alpha chain: MMF93_22160, MMF93_25220; ribonucleoside-diphosphate reductase beta chain: MMF93_22155.
6) dCDP => dCTP. ATP + dCDP <=> ADP + dCTP (R02326, EC 2.7.4.6). Catalysed by nucleoside-diphosphate kinase: ndk.
7) New starting compound: UDP => dUDP. dUDP + Thioredoxin disulfide + H2O <=> Thioredoxin + UDP (R02018, EC 1.17.4.1). Catalysed by ribonucleoside-diphosphate reductase alpha chain: MMF93_22160, MMF93_25220; ribonucleoside-diphosphate reductase beta chain: MMF93_22155.
8) dUDP => dUTP. ATP + dUDP <=> ADP + dUTP (R02331, EC 2.7.4.6). Catalysed by nucleoside-diphosphate kinase: ndk.

## Guanine ribonucleotide degradation, GMP => Urate (module M00959, partly present)
1) GMP => Guanosine. GMP + H2O <=> Guanosine + Orthophosphate (R01227, EC 3.1.3.5). Catalysed by 5'-nucleotidase: MMF93_12255.
2) Guanosine <=> Guanine. Guanosine + Orthophosphate <=> Guanine + alpha-D-Ribose 1-phosphate (R02147, EC 2.4.2.1). Catalysed by purine-nucleoside phosphorylase: MMF93_20905; purine-nucleoside/S-methyl-5'-thioadenosine phosphorylase / adenosine deaminase: pgeF.
3) Guanine => Xanthine. Reaction R01676. No gene is listed for this step.
4) Xanthine => Urate. Reaction R02103 (MMF93_31370, MMF93_17215, MMF93_31375, MMF93_17210, MMF93_02975, xdhB, MMF93_31380, MMF93_17205), as in step 1 of module M00546.

## Further reactions
* D-Ribose 5-phosphate => 5-Phospho-alpha-D-ribose 1-diphosphate. ATP + D-Ribose 5-phosphate <=> AMP + 5-Phospho-alpha-D-ribose 1-diphosphate (R01049, EC 2.7.6.1). Catalysed by ribose-phosphate pyrophosphokinase: MMF93_13765.
* 1-(5'-Phosphoribosyl)-5-amino-4-imidazolecarboxamide <=> 5-Amino-4-imidazolecarboxyamide. 1-(5'-Phosphoribosyl)-5-amino-4-imidazolecarboxamide + Diphosphate <=> 5-Amino-4-imidazolecarboxyamide + 5-Phospho-alpha-D-ribose 1-diphosphate (R04378, EC 2.4.2.7). Catalysed by adenine phosphoribosyltransferase: MMF93_05225.
* Adenine => Hypoxanthine. Adenine + H2O <=> Hypoxanthine + Ammonia (R01244, EC 3.5.4.2). Catalysed by adenine deaminase: MMF93_02930.
* Hypoxanthine => IMP. IMP + Diphosphate <=> Hypoxanthine + 5-Phospho-alpha-D-ribose 1-diphosphate (R01132, EC 2.4.2.8). Catalysed by hypoxanthine phosphoribosyltransferase: hpt (MMF93_18515).
* Adenine <=> Deoxyadenosine. Deoxyadenosine + Orthophosphate <=> Adenine + 2-Deoxy-D-ribose 1-phosphate (R02557, EC 2.4.2.1). Catalysed by purine-nucleoside phosphorylase: MMF93_20905.
* dAMP <=> dADP. ATP + dAMP <=> ADP + dADP (R01547, EC 2.7.4.3). Catalysed by adenylate kinase: MMF93_19850.
* dAMP <=> Deoxyadenosine. dAMP + H2O <=> Deoxyadenosine + Orthophosphate (R02088, EC 3.1.3.5). Catalysed by 5'-nucleotidase: MMF93_12255.
* Deoxyadenosine => Deoxyinosine. Deoxyadenosine + H2O <=> Deoxyinosine + Ammonia (R02556, EC 3.5.4.4). Catalysed by adenosine deaminase: MMF93_04000, MMF93_19590, MMF93_20785.
* Deoxyinosine <=> Hypoxanthine. Deoxyinosine + Orthophosphate <=> Hypoxanthine + 2-Deoxy-D-ribose 1-phosphate (R02748, EC 2.4.2.1). Catalysed by purine-nucleoside phosphorylase: MMF93_20905.
* AMP <=> Adenine. AMP + Diphosphate <=> Adenine + 5-Phospho-alpha-D-ribose 1-diphosphate (R00190, EC 2.4.2.7). Catalysed by adenine phosphoribosyltransferase: MMF93_05225.
* Inosine => Hypoxanthine. Inosine + H2O <=> Hypoxanthine + D-Ribose (R01770, EC 3.2.2.2). Catalysed by inosine/uridine nucleosidase: MMF93_31885.
* Adenosine <=> AMP. ATP + Adenosine <=> ADP + AMP (R00185, EC 2.7.1.20). Catalysed by adenosine kinase: MMF93_08930.
* Adenosine <=> Adenine. Adenosine + Orthophosphate <=> Adenine + alpha-D-Ribose 1-phosphate (R01561, EC 2.4.2.1). Catalysed by purine-nucleoside phosphorylase: MMF93_20905; purine-nucleoside/S-methyl-5'-thioadenosine phosphorylase / adenosine deaminase: pgeF.
* Xanthine => Xanthosine 5'-phosphate. Xanthosine 5'-phosphate + Diphosphate <=> Xanthine + 5-Phospho-alpha-D-ribose 1-diphosphate (R02142, EC 2.4.2.8). Catalysed by hypoxanthine phosphoribosyltransferase: hpt.
* Xanthosine 5'-phosphate => Xanthosine. Xanthosine 5'-phosphate + H2O <=> Xanthosine + Orthophosphate (R02719, EC 3.1.3.5). Catalysed by 5'-nucleotidase: MMF93_12255.
* Xanthosine <=> Xanthine. Xanthosine + Orthophosphate <=> Xanthine + alpha-D-Ribose 1-phosphate (R02297, EC 2.4.2.1). Catalysed by purine-nucleoside phosphorylase: MMF93_20905.
* (S)-Allantoin <=> (R)(-)-Allantoin (R03925, EC 5.1.99.3). Catalysed by allantoin racemase: MMF93_31335.
* Urea => HCO3- + Ammonia. Urea + 2 H2O <=> HCO3- + 2 Ammonia (R13420, EC 3.5.1.5). Catalysed by urease subunit alpha: MMF93_24125, MMF93_31600, MMF93_03525; urease subunit beta: ureB (MMF93_31455), ureB (MMF93_31595), MMF93_03530; urease subunit gamma: MMF93_31460, MMF93_31590, MMF93_03535; urease subunit gamma/beta: ureA (MMF93_24130).
* ADP => P1,P4-Bis(5'-adenosyl)tetraphosphate. ADP + ATP <=> Orthophosphate + P1,P4-Bis(5'-adenosyl)tetraphosphate (R00126, EC 2.7.7.53). Catalysed by ATP adenylyltransferase: MMF93_05305.
* ATP => 3',5'-Cyclic AMP. ATP <=> 3',5'-Cyclic AMP + Diphosphate (R00089, EC 4.6.1.1). Catalysed by adenylate cyclase: MMF93_20960.
* 3',5'-Cyclic AMP => AMP. 3',5'-Cyclic AMP + H2O <=> AMP (R00191, EC 3.1.4.53). Catalysed by 3',5'-cyclic-AMP phosphodiesterase: MMF93_24720.
* GMP => IMP. IMP + Ammonia + NADP+ <=> GMP + NADPH + H+ (R01134, EC 1.7.1.7). Catalysed by GMP reductase: MMF93_04960.
* Guanine => GMP. GMP + Diphosphate <=> Guanine + 5-Phospho-alpha-D-ribose 1-diphosphate (R01229, EC 2.4.2.8). Catalysed by hypoxanthine phosphoribosyltransferase: hpt.
* dGTP => dGMP. dGTP + H2O <=> dGMP + Diphosphate (R01855, EC 3.6.1.-). Catalysed by XTP/dITP diphosphohydrolase: rdgB (MMF93_12425).
* dGMP <=> Deoxyguanosine. dGMP + H2O <=> Deoxyguanosine + Orthophosphate (R01968, EC 3.1.3.5). Catalysed by 5'-nucleotidase: MMF93_12255.
* dGMP <=> dGDP. ATP + dGMP <=> ADP + dGDP (R02090, EC 2.7.4.8). Catalysed by guanylate kinase: gmk.
* N6-Succino-2-amino-2'-deoxyadenylate => dZMP. N6-Succino-2-amino-2'-deoxyadenylate <=> dZMP + Fumarate (R12851, EC 4.3.2.2). Catalysed by adenylosuccinate lyase: purB.
* dZMP => dZDP. dZMP + ATP <=> dZDP + ADP (R12852, EC 2.7.4.8). Catalysed by guanylate kinase: gmk.
* dZDP => dZTP. dZDP + ATP <=> dZTP + ADP (R12853, EC 2.7.4.6). Catalysed by nucleoside-diphosphate kinase: ndk.
* Deoxyguanosine <=> Guanine. Deoxyguanosine + Orthophosphate <=> Guanine + 2-Deoxy-D-ribose 1-phosphate (R01969, EC 2.4.2.1). Catalysed by purine-nucleoside phosphorylase: MMF93_20905.
* dGTP => Deoxyguanosine. dGTP + H2O <=> Deoxyguanosine + Triphosphate (R01856, EC 3.1.5.1). Catalysed by dGTPase: MMF93_10585.
* GTP => Guanosine 3'-diphosphate 5'-triphosphate. ATP + GTP <=> AMP + Guanosine 3'-diphosphate 5'-triphosphate (R00429, EC 2.7.6.5). Catalysed by GTP diphosphokinase / guanosine-3',5'-bis(diphosphate) 3'-diphosphatase: MMF93_25165, MMF93_05220.
* Guanosine 3'-diphosphate 5'-triphosphate <=> Guanosine 3',5'-bis(diphosphate). Guanosine 3'-diphosphate 5'-triphosphate + H2O <=> Guanosine 3',5'-bis(diphosphate) + Orthophosphate (R03409, EC 3.6.1.11, 3.6.1.40). Catalysed by exopolyphosphatase / guanosine-5'-triphosphate,3'-diphosphate pyrophosphatase: MMF93_13655, MMF93_18725.
* Guanosine 3',5'-bis(diphosphate) <=> GDP. Guanosine 3',5'-bis(diphosphate) + H2O <=> GDP + Diphosphate (R00336, EC 3.1.7.2). Catalysed by GTP diphosphokinase / guanosine-3',5'-bis(diphosphate) 3'-diphosphatase: MMF93_25165, MMF93_05220.
* GTP => 3',5'-Cyclic GMP. GTP <=> 3',5'-Cyclic GMP + Diphosphate (R00434, EC 4.6.1.1). Catalysed by adenylate cyclase: MMF93_20960.
* IDP <=> ITP. ATP + IDP <=> ADP + ITP (R00722, EC 2.7.4.6). Catalysed by nucleoside-diphosphate kinase: ndk.
* ITP => IMP. ITP + H2O <=> IMP + Diphosphate (R00720, EC 3.6.1.66). Catalysed by XTP/dITP diphosphohydrolase: rdgB.
* alpha-D-Ribose 1-phosphate <=> D-Ribose 5-phosphate (R01057, EC 5.4.2.7). Catalysed by phosphopentomutase: MMF93_25770.
* XTP => Xanthosine 5'-phosphate. XTP + H2O <=> Xanthosine 5'-phosphate + Diphosphate (R02720, EC 3.6.1.66). Catalysed by XTP/dITP diphosphohydrolase: rdgB.
* dIDP <=> dITP. ATP + dIDP <=> ADP + dITP (R03530, EC 2.7.4.6). Catalysed by nucleoside-diphosphate kinase: ndk.
* dITP => 2'-Deoxyinosine 5'-phosphate. dITP + H2O <=> 2'-Deoxyinosine 5'-phosphate + Diphosphate (R03531, EC 3.6.1.66). Catalysed by XTP/dITP diphosphohydrolase: rdgB.
* Sulfate => Adenylyl sulfate. ATP + Sulfate <=> Diphosphate + Adenylyl sulfate (R00529, EC 2.7.7.4). Catalysed by sulfate adenylyltransferase subunit 1: MMF93_26345; sulfate adenylyltransferase subunit 2: cysD (MMF93_26350).
* Adenylyl sulfate => 3'-Phosphoadenylyl sulfate. ATP + Adenylyl sulfate <=> ADP + 3'-Phosphoadenylyl sulfate (R00509, EC 2.7.1.25). Catalysed by adenylylsulfate kinase: cysC (MMF93_26355).
* Adenylyl sulfate => P1,P4-Bis(5'-adenosyl)tetraphosphate. Adenylyl sulfate + ATP <=> Sulfate + P1,P4-Bis(5'-adenosyl)tetraphosphate (R01618, EC 2.7.7.53). Catalysed by ATP adenylyltransferase: MMF93_05305.

## Modules complete in this genome
* De novo purine biosynthesis, PRPP + glutamine => IMP (M00048)
* Adenine ribonucleotide biosynthesis, IMP => ADP,ATP (M00049)
* Guanine ribonucleotide biosynthesis, IMP => GDP,GTP (M00050)
* Deoxyribonucleotide biosynthesis, ADP/GDP/CDP/UDP => dATP/dGTP/dCTP/dUTP (M00053)
* PRPP biosynthesis, ribose-5P => PRPP (M00005)
* Purine degradation, xanthine => urea (M00546)
* Adenine ribonucleotide degradation, AMP => Urate (M00958)
